GDP-L-fucose biosynthesis via de novo pathway in Trinickia dinghuensis

Class: Nucleotide-sugar biosynthesis. Proteins placed by automatic annotation (unreviewed entries).

Sub-pathway: GDP-L-fucose from GDP-alpha-D-mannose
Step 2 of 2: GDP-L-fucose synthase (EC 1.1.1.271). Genes: fcl (DWV00_25360, A0A3D8JTJ9), fcl (DWV00_08185, A0A3D8K2I3)
  GDP-beta-L-fucose + NADP(+) = GDP-4-dehydro-alpha-D-rhamnose + NADPH + H(+) [RHEA:18885]
